MapMan bin: Protein biosynthesis > ribosome biogenesis > large ribosomal subunit (LSU) > LSU proteome > component RPL34
Species: Phyllostachys edulis
Database: MapMan bin assignment (PLAZA 5.0)
Identifier: 17.1.2.1.34
Parent bin: Protein biosynthesis > ribosome biogenesis > large ribosomal subunit (LSU) > LSU proteome

Genes assigned to this bin (8):
PH02Gene02556, PH02Gene04570, PH02Gene37215, PH02Gene02217, PH02Gene27507, PH02Gene06773, PH02Gene05369, PH02Gene05370
